One subsystem of 754.3 (emmamglass/Bacterial_Pathogens_GENRE_Database), a genome-scale metabolic model of Pasteurella dagmatis: 86 reactions and 99 genes.
The model file names no subsystems; reactions are grouped by the subsystem or pathway that their identifiers have in BiGG, VMH, KEGG or MetaCyc, so a group may be only a fragment of its pathway.
Gene identifiers with a prefix, such as bana:BARAN1_0251, appear to be sequence matches in KEGG and can belong to other species.

- Phosphate -> GDP in the cytosol. Polyribonucleotide:Phosphate Guanylyltransferase (EC 2.7.7.8), encoded by pdag:4362423_00336.
- Phosphate -> ADP in the cytosol. Polyribonucleotide:Phosphate Adenylyltransferase (EC 2.7.7.8), encoded by pdag:4362423_00336.
- dAMP + H2O -> Deoxyadenosine + Phosphate in the cytosol. 2'-Deoxyadenosine 5'-monophosphate phosphohydrolase (EC 3.1.3.5), encoded by pdag:4362423_00968 or pdag:4362423_02114 or pdag:4362423_01728 or bana:BARAN1_0251 or bhud:A6A11_03440 or pdag:4362423_01681 or pdag:4362423_01418 or vpn:A21D_00711.
- 5'-Phosphoribosyl-4-carboxy-5-aminoimidazole -> 5-phosphoribosyl-5-carboxyaminoimidazole + H+ in the cytosol. 5-carboxyamino-1-(5-phospho-D-ribosyl)imidazole carboxymutase (EC 5.4.99.18), encoded by pdag:4362423_00757.
- AMP + H2O <-> Adenine + alpha-D-Ribose 5-phosphate in the cytosol. Amp Phosphoribohydrolase (EC 3.2.2.4), encoded by pdag:4362423_00878.
- PRPP + Adenine -> PPi + AMP + H+ in the cytosol. ADENPRIBOSYLTRAN-RXN (EC 2.4.2.7, 2.4.2.8), encoded by pdag:4362423_00225 or syf:Synpcc7942_2454 or pdag:4362423_00498.
- Phosphate + Adenosine <-> Adenine + Ribose 1-phosphate in the cytosol. Purine Nucleoside Phosphorylase (EC 2.4.2.1), encoded by pdag:4362423_01596.
- Adenine + deoxyribose-1-phosphate -> Phosphate + Deoxyadenosine in the cytosol. Deoxyadenosine:orthophosphate ribosyltransferase (EC 2.4.2.1), encoded by pdag:4362423_01596.
- H2O + Adenosine <-> Adenine + beta-D-Ribofuranose in the cytosol. N-Ribosyladenine Ribohydrolase (EC 3.2.2.1, 3.2.2.7), encoded by pdag:4362423_01923.
- H2O + Inosine <-> HYXN + beta-D-Ribofuranose in the cytosol. Inosinase (EC 3.2.2.1, 3.2.2.2), encoded by pdag:4362423_01923.
- HYXN + PRPP -> PPi + H+ + IMP in the cytosol. Hypoxanthine Phosphoribosyltransferase (EC 2.4.2.8), encoded by pdag:4362423_00225.
- GTP + L-Aspartate + IMP -> Phosphate + GDP + 2 H+ + Adenylosuccinate in the cytosol. ADENYLOSUCCINATE-SYNTHASE-RXN (EC 6.3.4.4), encoded by pdag:4362423_01293.
- Adenylosuccinate <-> AMP + Fumarate in the cytosol. 6-N-(1,2-dicarboxyethyl)AMP AMP-lyase (EC 4.3.2.2), encoded by pdag:4362423_02002 or psts:E05_36400.
- SAICAR <-> Fumarate + AICAR in the cytosol. 6-N-(1,2-Dicarboxyethyl)Amp Amp-Lyase (EC 4.3.2.2), encoded by pdag:4362423_02002 or psts:E05_36400.
- AICAR + 10-Formyltetrahydrofolate <-> FAICAR + Tetrahydrofolate in the cytosol. 10-Formyltetrahydrofolate:5'-phosphoribosyl-5-amino-4- (EC 2.1.2.3), encoded by pdag:4362423_00428.
- 10-Formyltetrahydrofolate + GAR <-> H+ + Tetrahydrofolate + N-Formyl-GAR in the cytosol. Phosphoribosylglycinamide Formyltransferase (EC 2.1.2.2), encoded by pdag:4362423_01346 or pdag:4362423_00042.
- H2O + ATP + L-Glutamine + N-Formyl-GAR -> 5'-Phosphoribosylformylglycinamidine + ADP + Phosphate + L-Glutamate + H+ in the cytosol. Phosphoribosylformylglycinamidine Synthase (EC 6.3.5.3), encoded by pdag:4362423_01230.
- ATP + 5'-Phosphoribosylformylglycinamidine <-> ADP + Phosphate + H+ + AIR in the cytosol. Phosphoribosylformylglycinamidine Cyclo-Ligase (EC 6.3.3.1), encoded by pdag:4362423_01345.
- AIR + ATP + H2CO3 -> 5-phosphoribosyl-5-carboxyaminoimidazole + ADP + Phosphate + 2 H+ in the cytosol. 5-Amino-1-(5-Phospho-D-Ribosyl)Imidazole:Carbon-Dioxide Ligase (Adp-Forming) (EC 6.3.4.18), encoded by pdag:4362423_00758.
- FAICAR -> H2O + IMP in the cytosol. IMP 1,2-hydrolase (decyclizing) (EC 2.1.2.3, 3.5.4.10), encoded by pdag:4362423_00428.
- H2O + NAD + IMP <-> NADH + H+ + XMP in the cytosol. IMP dehydrogenase (EC 1.1.1.205), encoded by cbla:CBLAS_0458 or pdag:4362423_00276.
- H2O + XMP -> Xanthosine + Phosphate in the cytosol. Xanthosine 5'-Phosphate Phosphohydrolase (EC 3.1.3.5), encoded by pdag:4362423_02114 or pdag:4362423_01728 or bana:BARAN1_0251 or bhud:A6A11_03440 or pdag:4362423_01681 or pdag:4362423_01418 or vpn:A21D_00711.
- H2O + Xanthosine <-> D-Ribose + XAN in the cytosol. RXN0-363 (EC 3.2.2.1, 3.2.2.8), encoded by pdag:4362423_01923.
- PRPP + XAN -> XMP + PPi + H+ in the cytosol. Xmp:Pyrophosphate Phosphoribosyltransferase (EC 2.4.2.22, 2.4.2.8), encoded by pdag:4362423_01920 or pdag:4362423_00225.
- ATP + NH3 + XMP -> PPi + AMP + 3 H+ + GMP in the cytosol. Gmp Synthetase (EC 6.3.4.1, 6.3.5.2), encoded by pdag:4362423_00274.
- ATP + H+ + GMP <-> ADP + GDP in the cytosol. Guanylate Kinase (EC 2.7.4.8), encoded by pdag:4362423_01272.
- H2O + GMP <-> Guanosine + Phosphate in the cytosol. 5'-AMP nucleotidase (EC 3.1.3.5), encoded by pdag:4362423_02114 or pdag:4362423_01728 or bana:BARAN1_0251 or bhud:A6A11_03440 or pdag:4362423_01681 or pdag:4362423_01418 or vpn:A21D_00711.
- H2O + Guanosine <-> Guanine + beta-D-Ribofuranose in the cytosol. Guanosine ribohydrolase (EC 3.2.2.1), encoded by pdag:4362423_01923.
- Guanine + PRPP -> PPi + H+ + GMP in the cytosol. Diphosphate 5-Phospho-Alpha-D-Ribosyltransferase (EC 2.4.2.22, 2.4.2.7, 2.4.2.8), encoded by pdag:4362423_01920 or pdag:4362423_00225 or syf:Synpcc7942_2454 or pdag:4362423_00498.
- Guanine + deoxyribose-1-phosphate -> Phosphate + Deoxyguanosine in the cytosol. Deoxyguanosine:orthophosphate ribosyltransferase (EC 2.4.2.1, 2.4.2.4), encoded by pdag:4362423_01596.
- dGTP + H2O <-> Triphosphate + Deoxyguanosine + H+ in the cytosol. dGTP triphosphohydrolase (EC 3.1.5.1), encoded by pdag:4362423_00587.
- Guanine + Ribose 1-phosphate -> Phosphate + Guanosine in the cytosol. Purine Nucleoside Phosphorylase (EC 2.4.2.1, 2.4.2.15), encoded by pdag:4362423_01596.
- H2O + ATP + L-Glutamine + XMP -> PPi + AMP + L-Glutamate + 3 H+ + GMP in the cytosol. GMP synthase (EC 6.3.5.2), encoded by pdag:4362423_00274.
- XAN + Ribose 1-phosphate -> Phosphate + Xanthosine in the cytosol. Xanthosine:Orthophosphate Ribosyltransferase (EC 2.4.2.-, 2.4.2.1), encoded by pdag:4362423_01596.
- H2O + IMP <-> Inosine + Phosphate in the cytosol. 5'-AMP nucleotidase (EC 3.1.3.5, 3.1.3.99), encoded by pdag:4362423_02114 or pdag:4362423_01728 or bana:BARAN1_0251 or bhud:A6A11_03440 or pdag:4362423_01681 or pdag:4362423_01418 or vpn:A21D_00711.
- HYXN + Ribose 1-phosphate -> Phosphate + Inosine in the cytosol. Inosine:Phosphate Alpha-D-Ribosyltransferase (EC 2.4.2.1, 2.4.2.15), encoded by pdag:4362423_01596.
- HYXN + deoxyribose-1-phosphate -> Deoxyinosine + Phosphate in the cytosol. Deoxyinosine:orthophosphate ribosyltransferase (EC 2.4.2.1, 2.4.2.4), encoded by pdag:4362423_01596.
- H2O + ATP -> ADP + Phosphate + H+ in the cytosol. 3.6.4.9-RXN (EC 3.6.1.15, 3.6.1.3, 3.6.1.5), encoded by pdag:4362423_01603 or pdag:4362423_00050 or gms:SOIL9_02260 or ave:Arcve_2079 or gps:C427_1952 or aco:Amico_1896.
- H2O + GTP -> GMP + PPi + 2 H+ in the cytosol. GTP diphosphohydrolase (diphosphate-forming) (EC 3.6.1.19, 3.6.1.8), encoded by pdag:4362423_01603 or pdag:4362423_01458 or cst:CLOST_0588.
- H2O + ATP -> PPi + AMP + 2 H+ in the cytosol. ATP Pyrophosphatase (EC 3.6.1.8), encoded by pdag:4362423_01603.
- ATP -> cAMP + PPi + H+ in the cytosol. Adenylate Cyclase, Nucleus (EC 4.6.1.1), encoded by arp:NIES39_E02730 or pser:ABRG53_f005 or dfe:Dfer_0962 or emx:FKV68_25480 or lfs:HFV01_24045 or pdag:4362423_01974.
- H2O + cAMP -> AMP + H+ in the cytosol. Adenosine 3',5'-Phosphate 5'-Nucleotidohydrolase, Nucleus (EC 3.1.4.17, 3.1.4.53), encoded by pdag:4362423_00257.
- GTP -> cGMP + PPi + H+ in the cytosol. Guanylate Cyclase, Nucleus (EC 4.6.1.1, 4.6.1.2), encoded by arp:NIES39_E02730 or pser:ABRG53_f005 or dfe:Dfer_0962 or emx:FKV68_25480 or lfs:HFV01_24045 or pdag:4362423_01974.
- GDP + trdrd <-> dGDP + H2O + trdox in the cytosol. 2'-Deoxyguanosine 5'-diphosphate:oxidized-thioredoxin (EC 1.17.4.1), encoded by pdag:4362423_00686 or acf:AciM339_1486 or pdag:4362423_00643.
- ATP + H+ + dGMP <-> ADP + dGDP in the cytosol. Dgmp Phosphotransferase (EC 2.7.4.12, 2.7.4.8), encoded by pdag:4362423_01272.
- Phosphoenolpyruvate + H+ + dGDP <-> Pyruvate + dGTP in the cytosol. dATP:pyruvate O2-phosphotransferase (EC 2.7.1.40), encoded by pdag:4362423_00790.
- GDP + Phosphoenolpyruvate + H+ <-> Pyruvate + GTP in the cytosol. GTP:pyruvate 2-O-phosphotransferase (EC 2.7.1.40), encoded by pdag:4362423_00790.
- Phosphoenolpyruvate + H+ + dADP <-> Pyruvate + dATP in the cytosol. dATP:pyruvate 2-O-phosphotransferase (EC 2.7.1.40), encoded by pdag:4362423_00790.
- ATP + dADP <-> ADP + dATP in the cytosol. Dadp Phosphotransferase (EC 2.7.4.6), encoded by pdag:4362423_01208.
- ATP + dGDP <-> ADP + dGTP in the cytosol. Dgdp Phosphotransferase (EC 2.7.4.6), encoded by pdag:4362423_01208.
- H2O + dGTP -> PPi + 2 H+ + dGMP in the cytosol. 2'-Deoxyguanosine 5'-triphosphate diphosphohydrolase (EC 3.6.1.-, 3.6.1.19), encoded by pdag:4362423_01458 or cst:CLOST_0588.
- dGMP + H2O -> Deoxyguanosine + Phosphate in the cytosol. 2'-Deoxyguanosine 5'-monophosphate phosphohydrolase (EC 3.1.3.5), encoded by pdag:4362423_00968 or pdag:4362423_02114 or pdag:4362423_01728 or bana:BARAN1_0251 or bhud:A6A11_03440 or pdag:4362423_01681 or pdag:4362423_01418 or vpn:A21D_00711.
- ADP + trdrd <-> dADP + H2O + trdox in the cytosol. 2'-Deoxyadenosine 5'-diphosphate:oxidized-thioredoxin (EC 1.17.4.1), encoded by pdag:4362423_00686 or acf:AciM339_1486 or pdag:4362423_00643.
- ATP + H+ + dAMP <-> ADP + dADP in the cytosol. Atp:Damp Phosphotransferase (EC 2.7.4.11, 2.7.4.3), encoded by pdag:4362423_00896.
- PPi -> dATP in the cytosol. Deoxyadenosine 5'-Triphosphate:Dna Deoxynucleotidyltransferase (Dna-Directed) (EC 2.7.7.7), encoded by pdag:4362423_01105 or pdag:4362423_02091 or pdag:4362423_00002 or pdag:4362423_00499 or gmo:NCTC11323_01424 or cau:Caur_1621 or hhy:Halhy_5346 or sti:Sthe_0940 or pdag:4362423_00406 or rxy:Rxyl_3166 or pdag:4362423_00179 or pdag:4362423_01472 or gsa:FOC50_08055 or mesp:C1M53_11155 or pdag:4362423_01333 or pdag:4362423_00159.
- PPi -> dGTP in the cytosol. Deoxyguanosine 5'-Triphosphate:Dna Deoxynucleotidyltransferase (Dna-Directed) (EC 2.7.7.7), encoded by pdag:4362423_01105 or pdag:4362423_02091 or pdag:4362423_00002 or pdag:4362423_00499 or gmo:NCTC11323_01424 or cau:Caur_1621 or hhy:Halhy_5346 or sti:Sthe_0940 or pdag:4362423_00406 or rxy:Rxyl_3166 or pdag:4362423_00179 or pdag:4362423_01472 or gsa:FOC50_08055 or mesp:C1M53_11155 or pdag:4362423_01333 or pdag:4362423_00159.
- H2O + AMP -> Adenosine + Phosphate in the cytosol. 5'-Nucleotidase (EC 3.1.3.5), encoded by pdag:4362423_02114 or pdag:4362423_01728 or bana:BARAN1_0251 or bhud:A6A11_03440 or pdag:4362423_01681 or pdag:4362423_01418 or vpn:A21D_00711.
- ATP + IDP <-> ADP + ITP in the cytosol. ATP:IDP phosphotransferase (EC 2.7.4.6), encoded by pdag:4362423_01208.
- ITP + H2O -> PPi + 2 H+ + IMP in the cytosol. Inosine 5'-triphosphate pyrophosphohydrolase (EC 3.6.1.-, 3.6.1.19, 3.6.1.8), encoded by pdag:4362423_01603 or pdag:4362423_01458 or cst:CLOST_0588.
- ->. ATP:ADP phosphatransferase, encoded by pdag:4362423_01208. Closed in the default model.
- ATP + GDP <-> ADP + GTP in the cytosol. Gdp Phosphotransferase (EC 2.7.4.6), encoded by pdag:4362423_01208.
- dIDP + ATP <-> dITP + ADP in the cytosol. Atp:Didp Phosphotransferase (EC 2.7.4.6), encoded by pdag:4362423_01208.
- H2O + dITP -> dIMP + PPi + 2 H+ in the cytosol. 2'-Deoxyinosine-5'-triphosphate pyrophosphohydrolase (EC 3.6.1.-, 3.6.1.19), encoded by pdag:4362423_01458 or cst:CLOST_0588.
- APS + PPi -> ATP + Sulfate in the cytosol. Sulfate Adenylyltransferase (EC 2.7.7.4), encoded by gbm:Gbem_1629 or lug:FPZ22_04235 or cur:cu1742 or bju:BJ6T_83700 or cad:Curi_c25190 or nch:A0U93_07010 or ehd:ERCIPSTX3056_607.
- ADPribose + H2O -> AMP + 2 H+ + ribose-5-phosphate in the cytosol. Adp-Ribose Pyrophosphatase (EC 3.6.1.-, 3.6.1.13, 3.6.1.21), encoded by mcl:MCCL_1148 or pdag:4362423_00256 or pdag:4362423_01729 or bpb:bpr_I0584.
- 5-Amino-4-imidazolecarboxyamide + PRPP -> AICAR + PPi + H+ in the cytosol. 1-(5'-Phosphoribosyl)-5-Amino-4-Imidazolecarboxamide:Pyrophosphate Phosphoribosyltransferase (EC 2.4.2.7), encoded by syf:Synpcc7942_2454 or pdag:4362423_00498.
- PPi -> ATP in the cytosol. AMP polynucleotidylexotransferase (EC 2.7.7.19, 2.7.7.48, 2.7.7.6), encoded by pdag:4362423_01271 or coo:CCU_27490 or pdag:4362423_01501 or pdag:4362423_01890 or pdag:4362423_01500.
- PPi -> GTP in the cytosol. Gtp:Rna Guanylyltransferase (Dna-Directed) (EC 2.7.7.48, 2.7.7.6), encoded by pdag:4362423_01271 or coo:CCU_27490 or pdag:4362423_01501 or pdag:4362423_01890 or pdag:4362423_01500.
- ATP + GTP <-> AMP + 2 H+ + Guanosine 5'-triphosphate,3'-diphosphate in the cytosol. Gtp Diphosphokinase (EC 2.7.6.5), encoded by pdag:4362423_01270 or pdag:4362423_01492.
- Guanosine 5'-triphosphate,3'-diphosphate + H2O -> Guanosine 3',5'-bis(diphosphate) + Phosphate + H+ in the cytosol. Guanosine-5'-Triphosphate,3'-Diphosphate Pyrophosphatase (EC 3.6.1.11, 3.6.1.40), encoded by mpy:Mpsy_0378 or pdag:4362423_01970 or cthi:THC_1650 or tav:G4V39_10830.
- H2O + Guanosine 3',5'-bis(diphosphate) -> PPi + GDP in the cytosol. Guanosine-3',5'-bis(diphosphate) 3'-pyrophosphohydrolase (EC 3.1.7.2), encoded by pdag:4362423_01270.
- ATP + APS <-> 3-phosphoadenylylsulfate + ADP + H+ in the cytosol. Adenylylsulfate Kinase (EC 2.7.1.25), encoded by lug:FPZ22_04235 or bju:BJ6T_83700 or cad:Curi_c25190 or nch:A0U93_07010.
- ATP + APS -> AppppA + Sulfate + H+ in the cytosol. APS:ATP adenylyltransferase (EC 2.7.7.53), encoded by tgy:X802_03420.
- H2O + AppppA <-> 2 ADP in the cytosol. Bis(5'-Nucleosyl)-Tetraphosphatase (Symmetrical) (EC 3.6.1.41), encoded by pdag:4362423_02098.
- ATP + ADP -> Phosphate + H+ + AppppA in the cytosol. ADP:ATP adenylyltransferase (EC 2.7.7.53), encoded by tgy:X802_03420.
- H2O + L-Glutamine + PRPP -> 5-Phosphoribosylamine + PPi + L-Glutamate + H+ in the cytosol. Glutamine Ribosylpyrophosphate 5-Phosphate Amidotransferase (EC 2.4.2.14), encoded by vao:FA707_06060 or pdag:4362423_00703.
- ATP + Glycine + 5-Phosphoribosylamine -> ADP + Phosphate + H+ + GAR in the cytosol. Phosphoribosylglycinamide Synthetase (EC 6.3.4.13), encoded by pdag:4362423_00429.
- XTP + H2O -> PPi + 2 H+ + XMP in the cytosol. XTP pyrophosphohydrolase (EC 3.6.1.-, 3.6.1.19, 3.6.1.66), encoded by pdag:4362423_01458 or cst:CLOST_0588.
- ATP + L-Aspartate + 5'-Phosphoribosyl-4-carboxy-5-aminoimidazole -> ADP + Phosphate + 2 H+ + SAICAR in the cytosol. Phosphoribosylaminoimidazole-Succinocarboxamide Synthetase (EC 6.3.2.6), encoded by pdag:4362423_00469.
- ATP + AMP + H+ <-> 2 ADP in the cytosol. Adenylokinase (EC 2.7.4.3), encoded by pdag:4362423_00896.
- Urate + NADH + O2 + H+ -> 5-Hydroxyisourate + H2O + NAD in the cytosol. Urate,Nadh:Oxygen Oxidoreductase (5-Hydroxyisourate Forming) (EC 1.14.13.113), encoded by kgy:EHF36_08190.
- 2',3'-Cyclic GMP + H2O <-> Gp + H+ in the cytosol. 2',3'-Cyclic GMP 3'-nucleotidohydrolase (EC 3.1.4.16), encoded by vpn:A21D_00711 or pdag:4362423_01372.
- H2O + Gp -> Phosphate + Guanosine in the cytosol. 3'-nucleotidase (GMP) (EC 3.1.3.6), encoded by vpn:A21D_00711 or pdag:4362423_01372.
- 2',3'-Cyclic AMP + H2O <-> 3'-AMP + H+ in the cytosol. 2',3'-Cyclic AMP 3'-nucleotidohydrolase (EC 3.1.4.16), encoded by vpn:A21D_00711 or pdag:4362423_01372.
- H2O + 3'-AMP -> Phosphate + Adenosine in the cytosol. 3'-Adenosine monophosphate phosphohydrolase (EC 3.1.3.6), encoded by vpn:A21D_00711 or pdag:4362423_01372.
- ADP + 2 H+ + Carbamoylphosphate -> ATP + CO2 + NH3 in the cytosol. ATP:carbamate phosphotransferase (EC 2.7.2.2), encoded by pdag:4362423_00475.

Genes: pdag:4362423_01293, pdag:4362423_00336, pdag:4362423_00968, pdag:4362423_02114, pdag:4362423_01728, bana:BARAN1_0251, bhud:A6A11_03440, pdag:4362423_01681, pdag:4362423_01418, vpn:A21D_00711, pdag:4362423_00757, pdag:4362423_00878, pdag:4362423_01346, pdag:4362423_00042, pdag:4362423_01603, pdag:4362423_00050, gms:SOIL9_02260, ave:Arcve_2079, gps:C427_1952, aco:Amico_1896, pdag:4362423_01458, cst:CLOST_0588, pdag:4362423_00587, mpy:Mpsy_0378, pdag:4362423_01970, cthi:THC_1650, tav:G4V39_10830, arp:NIES39_E02730, pser:ABRG53_f005, dfe:Dfer_0962, emx:FKV68_25480, lfs:HFV01_24045, pdag:4362423_01974, pdag:4362423_01920, pdag:4362423_00225, syf:Synpcc7942_2454, pdag:4362423_00498, pdag:4362423_00428, pdag:4362423_00686, acf:AciM339_1486, pdag:4362423_00643, pdag:4362423_01105, pdag:4362423_02091, pdag:4362423_00002, pdag:4362423_00499, gmo:NCTC11323_01424, cau:Caur_1621, hhy:Halhy_5346, sti:Sthe_0940, pdag:4362423_00406, rxy:Rxyl_3166, pdag:4362423_00179, pdag:4362423_01472, gsa:FOC50_08055, mesp:C1M53_11155, pdag:4362423_01333, pdag:4362423_00159, cbla:CBLAS_0458, pdag:4362423_00276, pdag:4362423_01272, pdag:4362423_01230, pdag:4362423_00790, pdag:4362423_01208, gbm:Gbem_1629, lug:FPZ22_04235, cur:cu1742, bju:BJ6T_83700, cad:Curi_c25190, nch:A0U93_07010, ehd:ERCIPSTX3056_607, mcl:MCCL_1148, pdag:4362423_00256, pdag:4362423_01729, bpb:bpr_I0584, pdag:4362423_02002, psts:E05_36400, pdag:4362423_01271, coo:CCU_27490, pdag:4362423_01501, pdag:4362423_01890, pdag:4362423_01500, pdag:4362423_00758, pdag:4362423_01270, pdag:4362423_01492, tgy:X802_03420, vao:FA707_06060, pdag:4362423_00703, pdag:4362423_00257, pdag:4362423_00469, pdag:4362423_01345, pdag:4362423_01596, pdag:4362423_02098, pdag:4362423_00896, kgy:EHF36_08190, pdag:4362423_01923, pdag:4362423_00429, pdag:4362423_00274, pdag:4362423_01372, pdag:4362423_00475

Subsystem: Purine metabolism